MapMan bin: Coenzyme metabolism > tetrapyrrol biosynthesis > siroheme biosynthesis > uroporphyrinogen III methyltransferase
Species: Zea mays
Database: MapMan bin assignment (PLAZA 5.0)
Identifier: 7.12.3.1
Parent bin: Coenzyme metabolism > tetrapyrrol biosynthesis > siroheme biosynthesis

Genes assigned to this bin (2):
- LOC542745 (siroheme uroporphyrinogen methyltransferase 1)
- LOC100217089 (urophorphyrin methylase 1)
